# Glyoxylate and dicarboxylate metabolism - Campylobacter insulaenigrae
KEGG pathway cis00630
Organism: Campylobacter insulaenigrae (Prokaryotes > Bacteria > Campylobacterota > Campylobacter)
Derived from the reference map by orthology, which does not show that the pathway is active here.
Class: Metabolism > Carbohydrate metabolism

[Reactions]
2-Phosphoglycolate => Glycolate. 2-Phosphoglycolate + H2O <=> Glycolate + Orthophosphate (R01334, EC 3.1.3.18). Catalysed by phosphoglycolate phosphatase: CINS_0370, CINS_0749.
Glycolate + Oxygen <=> Glyoxylate + Hydrogen peroxide (R00475, EC 1.1.3.15). Catalysed by glycolate dehydrogenase FAD-linked subunit: CINS_1179; glycolate dehydrogenase iron-sulfur subunit: CINS_1092.
Hydrogen peroxide => Oxygen. 2 Hydrogen peroxide <=> Oxygen + 2 H2O (R00009, EC 1.11.1.6). Catalysed by catalase: katA (CINS_0270).
Glycine => L-Serine. 5,10-Methylenetetrahydrofolate + Glycine + H2O <=> Tetrahydrofolate + L-Serine (R00945, EC 2.1.2.1). Catalysed by glycine hydroxymethyltransferase: glyA (CINS_0555).
Formate <=> CO2. Formate + NAD+ <=> H+ + CO2 + NADH (R00519, EC 1.17.1.9). Catalysed by formate dehydrogenase major subunit: fdhF (CINS_0344); formate dehydrogenase iron-sulfur subunit: fdhG (CINS_0345); formate dehydrogenase subunit gamma: fdhC (CINS_0341).
Glycolaldehyde <=> Glycolate. Glycolaldehyde + NAD+ + H2O <=> Glycolate + NADH + H+ (R01333, EC 1.2.1.21). Catalysed by lactaldehyde dehydrogenase / glycolaldehyde dehydrogenase: aldA (CINS_1507).
Glycolate => Glyoxylate. Glycolate + Acceptor <=> Glyoxylate + Reduced acceptor (R00476, EC 1.1.99.14). Catalysed by glycolate dehydrogenase FAD-linked subunit: CINS_1179; glycolate dehydrogenase iron-sulfur subunit: CINS_1092.
L-Glutamate => L-Glutamine. ATP + L-Glutamate + Ammonia <=> ADP + Orthophosphate + L-Glutamine (R00253, EC 6.3.1.2). Catalysed by glutamine synthetase: glnA (CINS_0971).
N-Formylderivatives => Formate. 10-Formyltetrahydrofolate + H2O <=> Formate + Tetrahydrofolate (R00944, EC 3.5.1.10). Catalysed by formyltetrahydrofolate deformylase: purU (CINS_0972).
